AGORA2 Citrobacter amalonaticus FDAARGOS 166: Pentose phosphate pathway
Organism: Citrobacter amalonaticus FDAARGOS 166
28 reactions and 33 genes.

reaction | equation | compartment | EC | gene rule | PMID
5-dehydro-D-gluconate reductase | 5-Dehydro-D-gluconate + proton + Nicotinamide adenine dinucleotide phosphate - reduced <-> D-gluconate + Nicotinamide adenine dinucleotide phosphate | cytosol | 1.1.1.69 | Citrobacter_amalonaticus_FDAARGOS_166__.RAST.CDS.1079 | -
gluconokinase | ATP + D-gluconate -> 6-Phospho-D-gluconate + ADP + proton | cytosol | 2.7.1.12 | Citrobacter_amalonaticus_FDAARGOS_166__.RAST.CDS.2065 or Citrobacter_amalonaticus_FDAARGOS_166__.RAST.CDS.1077 | -
6-phosphogluconate dehydratase | 6-Phospho-D-gluconate -> 2-Dehydro-3-deoxy-D-gluconate 6-phosphate + Water | cytosol | 4.2.1.12 | Citrobacter_amalonaticus_FDAARGOS_166__.RAST.CDS.4445 | -
2-dehydro-3-deoxy-phosphogluconate aldolase | 2-Dehydro-3-deoxy-D-gluconate 6-phosphate -> Glyceraldehyde 3-phosphate + Pyruvate | cytosol | 4.1.2.14 | - | -
2-Deoxy-D-ribose-5-phosphate acetaldehyde-lyase | 2-deoxy-D-ribose 5-phosphate(2-) <-> Acetaldehyde + Glyceraldehyde 3-phosphate | cytosol | 4.1.2.4 | Citrobacter_amalonaticus_FDAARGOS_166__.RAST.CDS.949 | -
Transaldolase | Glyceraldehyde 3-phosphate + Sedoheptulose 7-phosphate <-> D-Erythrose 4-phosphate + D-Fructose 6-phosphate | cytosol | 2.2.1.2 | Citrobacter_amalonaticus_FDAARGOS_166__.RAST.CDS.2622 or Citrobacter_amalonaticus_FDAARGOS_166__.RAST.CDS.1493 or Citrobacter_amalonaticus_FDAARGOS_166__.RAST.CDS.3371 or Citrobacter_amalonaticus_FDAARGOS_166__.RAST.CDS.441 | -
Sedoheptulose 1,7-bisphosphate D-glyceraldehyde-3-phosphate-lyase | Sedoheptulose 1,7-bisphosphate <-> Dihydroxyacetone phosphate + D-Erythrose 4-phosphate | cytosol | 4.1.2.13 | (Citrobacter_amalonaticus_FDAARGOS_166__.RAST.CDS.2931 or Citrobacter_amalonaticus_FDAARGOS_166__.RAST.CDS.2594) or Citrobacter_amalonaticus_FDAARGOS_166__.RAST.CDS.4763 | -
Transketolase | D-Erythrose 4-phosphate + D-xylulose 5-phosphate(2-) <-> D-Fructose 6-phosphate + Glyceraldehyde 3-phosphate | cytosol | 2.2.1.1 | (Citrobacter_amalonaticus_FDAARGOS_166__.RAST.CDS.442 or Citrobacter_amalonaticus_FDAARGOS_166__.RAST.CDS.2585) or Citrobacter_amalonaticus_FDAARGOS_166__.RAST.CDS.3123 or Citrobacter_amalonaticus_FDAARGOS_166__.RAST.CDS.3122 | -
Transketolase | alpha-D-Ribose 5-phosphate + D-xylulose 5-phosphate(2-) <-> Glyceraldehyde 3-phosphate + Sedoheptulose 7-phosphate | cytosol | 2.2.1.1 | (Citrobacter_amalonaticus_FDAARGOS_166__.RAST.CDS.2585 or Citrobacter_amalonaticus_FDAARGOS_166__.RAST.CDS.442) or Citrobacter_amalonaticus_FDAARGOS_166__.RAST.CDS.3123 or Citrobacter_amalonaticus_FDAARGOS_166__.RAST.CDS.3122 | -
ATPSedoheptulose 7-phosphate 1-phosphotransferase | ATP + Sedoheptulose 7-phosphate -> ADP + proton + Sedoheptulose 1,7-bisphosphate | cytosol | 2.7.1.11 | Citrobacter_amalonaticus_FDAARGOS_166__.RAST.CDS.1529 or Citrobacter_amalonaticus_FDAARGOS_166__.RAST.CDS.1560 | -
Phosphogluconate Dehydrogenase | 6-Phospho-D-gluconate + Nicotinamide adenine dinucleotide phosphate -> Carbon dioxide + Nicotinamide adenine dinucleotide phosphate - reduced + D-ribulose 5-phosphate(2-) | cytosol | 1.1.1.351, 1.1.1.44 | Citrobacter_amalonaticus_FDAARGOS_166__.RAST.CDS.4714 | -
Ribulose 5-Phosphate 3-Epimerase | D-ribulose 5-phosphate(2-) <-> D-xylulose 5-phosphate(2-) | cytosol | 5.1.3.1 | Citrobacter_amalonaticus_FDAARGOS_166__.RAST.CDS.1037 or Citrobacter_amalonaticus_FDAARGOS_166__.RAST.CDS.2118 | -
Ribose-5-Phosphate Isomerase | alpha-D-Ribose 5-phosphate <-> D-ribulose 5-phosphate(2-) | cytosol | 5.3.1.6 | Citrobacter_amalonaticus_FDAARGOS_166__.RAST.CDS.938 | -
phosphogluconate dehydrogenase, NAD-dependent | 6-Phospho-D-gluconate + Nicotinamide adenine dinucleotide -> Carbon dioxide + Nicotinamide adenine dinucleotide - reduced + D-ribulose 5-phosphate(2-) | cytosol | - | Citrobacter_amalonaticus_FDAARGOS_166__.RAST.CDS.4714 | -
Deoxyribokinase | ATP + 2-deoxy-D-ribose -> 2-deoxy-D-ribose 5-phosphate(2-) + ADP + proton | cytosol | 2.7.1.15 | Citrobacter_amalonaticus_FDAARGOS_166__.RAST.CDS.1696 or Citrobacter_amalonaticus_FDAARGOS_166__.RAST.CDS.2932 or Citrobacter_amalonaticus_FDAARGOS_166__.RAST.CDS.1768 | -
2-Deoxy-D-Ribose 1-Phosphate 1, 5-Phosphomutase Ec:5.4.2.7 | 2-Deoxy-D-ribose 1-phosphate <-> 2-deoxy-D-ribose 5-phosphate(2-) | cytosol | 5.4.2.7 | Citrobacter_amalonaticus_FDAARGOS_166__.RAST.CDS.947 | -
beta-D-Glucose-6-phosphateNADP+ 1-oxoreductase | beta-D-glucose 6-phosphate + Nicotinamide adenine dinucleotide phosphate <-> 6-phospho-D-glucono-1,5-lactone + proton + Nicotinamide adenine dinucleotide phosphate - reduced | cytosol | 1.1.1.49 | Citrobacter_amalonaticus_FDAARGOS_166__.RAST.CDS.4447 | -
6-Phosphogluconolactonase | 6-phospho-D-glucono-1,5-lactone + Water -> 6-Phospho-D-gluconate + proton | cytosol | 3.1.1.31 | Citrobacter_amalonaticus_FDAARGOS_166__.RAST.CDS.3308 | -
glucose 6-phosphate dehydrogenase | D-Glucose 6-phosphate + Nicotinamide adenine dinucleotide phosphate -> 6-phospho-D-glucono-1,5-lactone + proton + Nicotinamide adenine dinucleotide phosphate - reduced | cytosol | - | Citrobacter_amalonaticus_FDAARGOS_166__.RAST.CDS.4447 | -
Glucose dehydrogenase (ubiquinone-8 as acceptor), periplasmatic | D-glucose [periplasm] + Water [periplasm] + Ubiquinone-8 [cytosol] -> D-gluconate [periplasm] + proton [periplasm] + Ubiquinol-8 [cytosol] | several | - | - | -
L-idonate 5-dehydrogenase | 5-Dehydro-D-gluconate + proton + Nicotinamide adenine dinucleotide - reduced <-> L-Idonate + Nicotinamide adenine dinucleotide | cytosol | 1.1.1.264 | Citrobacter_amalonaticus_FDAARGOS_166__.RAST.CDS.1078 | -
L-indonate 5-dehydrogenase (NADP) | 5-Dehydro-D-gluconate + proton + Nicotinamide adenine dinucleotide phosphate - reduced -> L-Idonate + Nicotinamide adenine dinucleotide phosphate | cytosol | 1.1.1.264 | Citrobacter_amalonaticus_FDAARGOS_166__.RAST.CDS.1078 | -
Phosphopentomutase | alpha-D-Ribose 1-phosphate <-> alpha-D-Ribose 5-phosphate | cytosol | 5.4.2.-, 5.4.2.2, 5.4.2.7 | Citrobacter_amalonaticus_FDAARGOS_166__.RAST.CDS.947 | -
Phosphoribosylpyrophosphate Synthetase | ATP + alpha-D-Ribose 5-phosphate <-> AMP + proton + 5-Phospho-alpha-D-ribose 1-diphosphate | cytosol | 2.7.6.1 | Citrobacter_amalonaticus_FDAARGOS_166__.RAST.CDS.4331 | -
Ribokinase | ATP + D-ribose -> ADP + proton + alpha-D-Ribose 5-phosphate | cytosol | 2.7.1.15 | Citrobacter_amalonaticus_FDAARGOS_166__.RAST.CDS.1768 or Citrobacter_amalonaticus_FDAARGOS_166__.RAST.CDS.1696 or Citrobacter_amalonaticus_FDAARGOS_166__.RAST.CDS.2932 | -
D-Ribulokinase | ATP + D-ribulose -> ADP + proton + D-ribulose 5-phosphate(2-) | cytosol | 2.7.1.47 | Citrobacter_amalonaticus_FDAARGOS_166__.RAST.CDS.2689 or Citrobacter_amalonaticus_FDAARGOS_166__.RAST.CDS.515 | -
L-ribulokinase (L-ribulose) | ATP + L-Ribulose -> ADP + proton + L-Ribulose 5-phosphate | cytosol | 2.7.1.16 | Citrobacter_amalonaticus_FDAARGOS_166__.RAST.CDS.2689 | -
Xylulokinase | ATP + D-xylulose -> ADP + proton + D-xylulose 5-phosphate(2-) | cytosol | 2.7.1.17 | Citrobacter_amalonaticus_FDAARGOS_166__.RAST.CDS.1909 | -